L-methionine biosynthesis via salvage pathway in Wenzhouxiangella limi

Class: Amino-acid biosynthesis. Proteins placed by automatic annotation (unreviewed entries).

Sub-pathway: L-methionine from S-methyl-5-thio-alpha-D-ribose 1-phosphate
Step 1 of 6: S-methyl-5-thioribose-1-phosphate isomerase (EC 5.3.1.23). Genes: mtnA (G3I74_03885, A0A845UTL4)
  5-(methylsulfanyl)-alpha-D-ribose 1-phosphate = 5-(methylsulfanyl)-D-ribulose 1-phosphate [RHEA:19989]
  5-deoxy-alpha-D-ribose 1-phosphate = 5-deoxy-D-ribulose 1-phosphate [RHEA:61296]
